Organism: Tripterygium wilfordii
Source: MapMan bin assignment (PLAZA 5.0)

Fatty acyl omega-hydroxylase (4):
TWI23G0216, TWI81G0174, TWI79G0860, TWI75G1277

Fatty acyl in-chain hydroxylase (2):
TWI63G0541, TWI38G1909

Very-long-chain fatty acyl omega-hydroxylase (1):
TWI53G1767

Omega-hydroxy fatty acyl dehydrogenase (1):
TWI31G0649

Monoacylglyceryl ester monomer biosynthesis (4):
TWI63G1665, TWI74G0956, TWI14G1272, TWI15G0163

Acyl-reduction pathway (4):
TWI79G0546, TWI79G0187, TWI14G1267, TWI14G0808

Alkane-forming pathway (19):
TWI09G0538, TWI12G1118, TWI12G1372, TWI14G1407, TWI18G0687, TWI32G0011, TWI34G1916, TWI36G0168, TWI39G0841, TWI59G0359, TWI59G0544, TWI59G0756, TWI59G1124, TWI59G1166, TWI60G0536, TWI63G0286, TWI75G0732, TWI79G0752, TWI79G1333

MapMan bin: Cell wall organisation > cutin and suberin > cuticular lipid formation
Identifier: 21.9.1
Parent bin: Cell wall organisation > cutin and suberin
Child terms with annotated genes: Cell wall organisation > cutin and suberin > cuticular lipid formation > fatty acyl omega-hydroxylase (CYP86A) (4); Cell wall organisation > cutin and suberin > cuticular lipid formation > fatty acyl in-chain hydroxylase (2); Cell wall organisation > cutin and suberin > cuticular lipid formation > very-long-chain fatty acyl omega-hydroxylase (CYP86B) (1); Cell wall organisation > cutin and suberin > cuticular lipid formation > omega-hydroxy fatty acyl dehydrogenase (1); Cell wall organisation > cutin and suberin > cuticular lipid formation > monoacylglyceryl ester monomer biosynthesis (4); Cell wall organisation > cutin and suberin > cuticular lipid formation > acyl-reduction pathway (4); Cell wall organisation > cutin and suberin > cuticular lipid formation > alkane-forming pathway (19)
